Selenocysteinyl-tRNA(Sec) biosynthesis in Hydrogenivirga caldilitoris

Class: Aminoacyl-tRNA biosynthesis. Proteins placed by automatic annotation (unreviewed entries).

Sub-pathway: L-seryl-tRNA(Sec) from L-serine and tRNA(Sec)
Step 1 of 1: serine--tRNA ligase (EC 6.1.1.11). Genes: serS (BCF55_1918, A0A497XRH6)
  tRNA(Sec) + L-serine + ATP = L-seryl-tRNA(Sec) + AMP + diphosphate + H(+) [RHEA:42580]
  tRNA(Ser) + L-serine + ATP = L-seryl-tRNA(Ser) + AMP + diphosphate + H(+) [RHEA:12292]

Sub-pathway: selenocysteinyl-tRNA(Sec) from L-seryl-tRNA(Sec) (bacterial route)
Step 1 of 1: L-seryl-tRNA(Sec) selenium transferase (EC 2.9.1.1). Genes: selA (BCF55_1409, A0A497XQ71)
  L-seryl-tRNA(Sec) + selenophosphate + H(+) = L-selenocysteinyl-tRNA(Sec) + phosphate [RHEA:22728]
